Autophagy - yeast - Lodderomyces beijingensis
KEGG pathway lbg04138
Organism: Lodderomyces beijingensis (Eukaryotes > Fungi > Ascomycetes > Pichiomycetes)
Genes are placed on KEGG's reference pathway by orthology. The organism may not use every step.
Class: Cellular Processes > Transport and catabolism

Autophagy is a non-selective and bulk intracellular degradation system of eukaryotic cells and is highly conserved from yeast to human. In this process, the double-membrane vesicle, known as autophagosome, is formed and sequesters organelles or portions of cytosol. The autophagosome is subsequently fused with the vacuole for breakdown by resident hydrolases, and the resulting metabolites are delivered for reuse. In yeast, nutrient withdrawal is the primary stimulus that induces autophagy. Autophagy plays a central role in normal development and cell homeostasis of yeast.

## Interactions and regulation (reference wiring, genes placed by orthology)
- Key: -> activation, -| inhibition, => induced expression, =| repressed expression, --- binding, -+- dissociation, ..> indirect effect, -/- lost interaction, ... state change.
- RAS2/RAS1 -> TPK1/TPK2
- TPK1/TPK2 -| ATG1; LODBEIA_P10770 (phosphorylation, indirect effect)
- LODBEIA_P10770 -> ATG9; ATG1; LODBEIA_P29050
- ATG1 -> ATG9; SPO72 (phosphorylation)
- SPO72 -> ATG9; LODBEIA_P28670/LODBEIA_P29310
- ATG9 --- LODBEIA_P35080; LODBEIA_P50000
- ATG9 -> LODBEIA_P28670/LODBEIA_P29310
- LODBEIA_P29050 -> ATG9
- KOG1 --- TOR1
- LODBEIA_P17660 --- TOR1
- the complex of ATG1 + SNF1 + LODBEIA_P22140/LODBEIA_P50530 -> SNF1 (phosphorylation)
- SNF1 -> ATG1 (indirect effect)
- ARP2 group (ARP2, ARP3, ARC15, ARC19, ARC18, ARC40, ARC35) -> LODBEIA_P50000
- LCB2/LODBEIA_P18180 -| the complex of KOG1 + TOR1 + LODBEIA_P17660
- the complex of KOG1 + TOR1 + LODBEIA_P17660 -> SCH9 (phosphorylation)
- the complex of KOG1 + TOR1 + LODBEIA_P17660 -| LODBEIA_P10770 (phosphorylation)
- SCH9 -| MKC1; RIM15
- MKC1 -| TPK1/TPK2 (phosphorylation)
- the complex of GCN2 + SUI2 + KOG1 + TOR1 + LODBEIA_P17660 -| GCN2 (phosphorylation)
- GCN2 -> SUI2 (phosphorylation)
- SUI2 -> GCN4
- the complex of LODBEIA_P49880 + KOG1 + TOR1 + LODBEIA_P17660 + PPH21 -> LODBEIA_P49880 (phosphorylation)
- LODBEIA_P49880 -> PPH21
- PPH21 -| ATG1 (dephosphorylation, indirect effect)
- TIP41 -| LODBEIA_P49880
- the complex of ATG1 + PHO85 + PCL5 -| GCN4 (phosphorylation)
- LODBEIA_P48350 --- VPS34
- VPS34 -> 1-Phosphatidyl-D-myo-inositol (phosphorylation)
- IPK2 -| 1-Phosphatidyl-1D-myo-inositol 3-phosphate (indirect effect)
- 1-Phosphatidyl-1D-myo-inositol 3-phosphate -> LODBEIA_P28670/LODBEIA_P29310
- VPS15 -> VPS34
- LODBEIA_P06590 -> 1-Phosphatidyl-1D-myo-inositol 3-phosphate (dephosphorylation)
- KCS1 -| 1-Phosphatidyl-1D-myo-inositol 3-phosphate (indirect effect)
- APG7 -> LODBEIA_P14790; AUT7
- LODBEIA_P14790 -> AUT7 (indirect effect)
- LODBEIA_P14790 -> LODBEIA_P30460
- LODBEIA_P30460 -> AUT7
- LODBEIA_P08370 -> AUT7
- LODBEIA_P08370 -| the complex of Phosphatidylethanolamine + AUT7

## Genes
- RAS2 (92208744): (RefSeq) uncharacterized protein [K07827]
- RAS1 (92208990): (RefSeq) uncharacterized protein [K07827]
- TPK1 (92205731): (RefSeq) uncharacterized protein [K04345; EC 2.7.11.11]
- TPK2 (92208885): (RefSeq) uncharacterized protein [K04345; EC 2.7.11.11]
- LODBEIA_P22140 (92207410): (RefSeq) uncharacterized protein [K21157; EC 2.7.11.1]
- LODBEIA_P50530 (92210249): (RefSeq) uncharacterized protein [K21157; EC 2.7.11.1]
- SNF1 (92210875): (RefSeq) uncharacterized protein [K12761; EC 2.7.11.1]
- ATG1 (92210449): (RefSeq) uncharacterized protein [K08269; EC 2.7.11.1]
- LODBEIA_P10770 (92206273): (RefSeq) uncharacterized protein [K08331]
- LODBEIA_P29050 (92208101): (RefSeq) uncharacterized protein [K08329]
- ATG9 (92208525): (RefSeq) uncharacterized protein [K17907]
- SPO72 (92205331): (RefSeq) uncharacterized protein [K17906]
- LODBEIA_P28670 (92208063): (RefSeq) uncharacterized protein [K17908]
- LODBEIA_P29310 (92208127): (RefSeq) uncharacterized protein [K17908]
- LODBEIA_P35080 (92208704): (RefSeq) uncharacterized protein [K21141]
- LODBEIA_P50000 (92210196): (RefSeq) uncharacterized protein [K08330]
- ARP2 (92207123): (RefSeq) uncharacterized protein [K17260]
- ARP3 (92208894): (RefSeq) uncharacterized protein [K18584]
- ARC40 (92206954): (RefSeq) uncharacterized protein [K05757]
- ARC35 (92207641): (RefSeq) uncharacterized protein [K05758]
- ARC18 (92209542): (RefSeq) uncharacterized protein [K05756]
- ARC19 (92206165): (RefSeq) uncharacterized protein [K05755]
- ARC15 (92206948): (RefSeq) uncharacterized protein [K05754]
- SCH9 (92209798): (RefSeq) uncharacterized protein [K19800; EC 2.7.11.1]
- MKC1 (92206267): (RefSeq) uncharacterized protein [K04464; EC 2.7.11.24]
- LCB2 (92206465): (RefSeq) uncharacterized protein [K00654; EC 2.3.1.50]
- LODBEIA_P18180 (92207014): (RefSeq) uncharacterized protein [K00654; EC 2.3.1.50]
- KOG1 (92207874): (RefSeq) uncharacterized protein [K07204]
- TOR1 (92208895): (RefSeq) uncharacterized protein [K07203; EC 2.7.11.1]
- LODBEIA_P17660 (92206962): (RefSeq) uncharacterized protein [K08266]
- LODBEIA_P49880 (92210184): (RefSeq) uncharacterized protein [K17606]
- PPH21 (92207406): (RefSeq) uncharacterized protein [K04382; EC 3.1.3.16]
- TIP41 (92210603): (RefSeq) uncharacterized protein [K17607]
- RIM15 (92211168): (RefSeq) uncharacterized protein [K12767; EC 2.7.11.36]
- GCN2 (92211007): (RefSeq) uncharacterized protein [K16196; EC 2.7.11.1]
- SUI2 (92205502): (RefSeq) uncharacterized protein [K03237]
- GCN4 (92208822): (RefSeq) uncharacterized protein [K09464]
- PHO85 (92207786): (RefSeq) uncharacterized protein [K06655; EC 2.7.11.22]
- PCL5 (92210689): (RefSeq) uncharacterized protein [K21197]
- AUT7 (92207891): (RefSeq) uncharacterized protein [K08341]
- LODBEIA_P48350 (92210031): (RefSeq) uncharacterized protein [K08334]
- VPS15 (92209473): (RefSeq) uncharacterized protein [K08333; EC 2.7.11.1]
- VPS34 (92205691): (RefSeq) uncharacterized protein [K00914; EC 2.7.1.137]
- IPK2 (92208933): (RefSeq) uncharacterized protein [K00915; EC 2.7.1.140, 2.7.1.151]
- KCS1 (92206658): (RefSeq) uncharacterized protein [K07756; EC 2.7.4.21]
- LODBEIA_P06590 (92205855): (RefSeq) uncharacterized protein [K18083; EC 3.1.3.64, 3.1.3.95]
- LODBEIA_P14790 (92206675): (RefSeq) uncharacterized protein [K08336]
- APG7 (92206939): (RefSeq) uncharacterized protein [K08337]
- LODBEIA_P30460 (92208242): (RefSeq) uncharacterized protein [K08343]
- LODBEIA_P08370 (92206033): (RefSeq) uncharacterized protein [K08342; EC 3.4.22.-]
- VAM3 (92208729): (RefSeq) uncharacterized protein [K21155]
- LODBEIA_P43220 (92209518): (RefSeq) uncharacterized protein [K08502]
- VTI1 (92207591): (RefSeq) uncharacterized protein [K08493]
- YKT6 (92208096): (RefSeq) uncharacterized protein [K08516]
- SEC18 (92206706): (RefSeq) uncharacterized protein [K06027; EC 3.6.4.6]
- LODBEIA_P09010 (92206097): (RefSeq) uncharacterized protein [K15296]
- YPT7 (92208097): (RefSeq) uncharacterized protein [K07897; EC 3.6.5.2]
- YPT72 (92208946): (RefSeq) uncharacterized protein [K07897; EC 3.6.5.2]
- LODBEIA_P15480 (92206744): (RefSeq) uncharacterized protein [K20195]
- LODBEIA_P41840 (92209380): (RefSeq) uncharacterized protein [K21156]
- VPS11 (92210468): (RefSeq) uncharacterized protein [K20179]
- VPS16 (92207782): (RefSeq) uncharacterized protein [K20180]
- LODBEIA_P53030 (92210499): (RefSeq) uncharacterized protein [K20181]
- VPS33 (92205338): (RefSeq) uncharacterized protein [K20182]
- LODBEIA_P20250 (92207221): (RefSeq) uncharacterized protein [K20177]
- VPS8 (92207429): (RefSeq) uncharacterized protein [K20178]
- LODBEIA_P03580 (92205554): (RefSeq) uncharacterized protein [K20183]
- VPS41 (92206611): (RefSeq) uncharacterized protein [K20184]
- LODBEIA_P40920 (92209288): (RefSeq) uncharacterized protein [K12479]
- APR1 (92207768): (RefSeq) uncharacterized protein [K01381; EC 3.4.23.25]
- LODBEIA_P36300 (92208826): (RefSeq) uncharacterized protein [K01381; EC 3.4.23.25]
- PRB1 (92208948): (RefSeq) uncharacterized protein [K01336; EC 3.4.21.48, 3.4.21.-]
- LODBEIA_P61050 (92211301): (RefSeq) uncharacterized protein [K01336; EC 3.4.21.48, 3.4.21.-]
- ATG15 (92209423): (RefSeq) uncharacterized protein [K17900; EC 3.1.1.3]
- AVT4 (92205937): (RefSeq) uncharacterized protein [K14209]
- LODBEIA_P33550 (92208551): (RefSeq) uncharacterized protein [K14209]
